Path2Models BMID000000141885: Penicillin and cephalosporin biosynthesis
Organism: Marinomonas sp. (strain MWYL1)
1 reaction and 1 gene.
The model assigns no subsystems; reactions are grouped by the KEGG pathway of their KEGG reaction, so a group may be only a fragment of its pathway. Arrows are two-way because the pipeline did not curate directions.

reaction | equation | compartment | EC | gene rule | PMID
R04872 | isopenicillin N(1-) + 2 H2O <=> N-[(5S)-5-ammonio-5-carboxylatopentanoyl]-L-cysteinyl-D-valinate + dioxygen | intracellular | 1.21.3.1 | Mmwyl1_0538 | -